# DEFB128
Organism: Homo sapiens
Evidence: text mining, prediction, high-throughput screens or automatic expansion of pathway diagrams; not curated as such by hand
Identifier: Q7Z7B8
Protein name: Beta-defensin 128

Text-mined or predicted regulation:
Transcription factors without a cited paper, each regulates transcription of DEFB128: MITF [PAZAR, DoRothEA confidence D]

Intercellular roles and location: ecm, secreted